Target: TRMT6
Organism: Homo sapiens
Evidence: text mining, prediction, high-throughput screens or automatic expansion of pathway diagrams; not curated as such by hand
Identifier: Q9UJA5
Protein name: tRNA (adenine(58)-N(1))-methyltransferase non-catalytic subunit TRM6

Text-mined or predicted regulation:
1. Transcription factors without a cited paper, each regulates transcription of TRMT6: CTCF, STAT1 [PAZAR, DoRothEA confidence D]; SIN3A [ENCODE-proximal]